# Chromatin organisation > histone chaperone activities > CAF1 histone chaperone complex > component CAF1b/FAS2

Organism: Setaria viridis
Source: MapMan bin assignment (PLAZA 5.0)

Genes assigned to this bin (1):
- LOC117861523 (chromatin assembly factor 1 subunit FAS2 homolog)

Identifier: 12.2.1.2
Parent bin: Chromatin organisation > histone chaperone activities > CAF1 histone chaperone complex
